MapMan bin: Protein homeostasis > protein quality control > cytosolic  Hsp70 chaperone system
Species: Cenchrus purpureus
Database: MapMan bin assignment (PLAZA 5.0)
Identifier: 19.1.5
Parent bin: Protein homeostasis > protein quality control
Child terms with annotated genes: Protein homeostasis > protein quality control > cytosolic  Hsp70 chaperone system > chaperone (Hsp70) (11); Protein homeostasis > protein quality control > cytosolic  Hsp70 chaperone system > co-chaperone (Hsp40) (33); Protein homeostasis > protein quality control > cytosolic  Hsp70 chaperone system > nucleotide exchange factor (FES1) (4); Protein homeostasis > protein quality control > cytosolic  Hsp70 chaperone system > nucleotide exchange factor (BAG) (14)

Protein homeostasis > protein quality control > cytosolic  Hsp70 chaperone system > chaperone (Hsp70) (11):
GWHGAORA045397 GWHGAORA038183 GWHGAORA050367 GWHGAORA027099 GWHGAORA035043 GWHGAORA003231 GWHGAORA014266 GWHGAORA000540 GWHGAORA055081 GWHGAORA000383 GWHGAORA026757

Protein homeostasis > protein quality control > cytosolic  Hsp70 chaperone system > co-chaperone (Hsp40) (33):
GWHGAORA003754 GWHGAORA002660 GWHGAORA031939 GWHGAORA038824 GWHGAORA036931 GWHGAORA018999 GWHGAORA004453 GWHGAORA044504 GWHGAORA060061 GWHGAORA024007 GWHGAORA059416 GWHGAORA034381 GWHGAORA039541 GWHGAORA019939 GWHGAORA003874 GWHGAORA013019 GWHGAORA024701 GWHGAORA021972 GWHGAORA038716 GWHGAORA038694 GWHGAORA002371 GWHGAORA048129 GWHGAORA015160 GWHGAORA044536 GWHGAORA065247
GWHGAORA062539 GWHGAORA035924 GWHGAORA016299 GWHGAORA011984 GWHGAORA040560 GWHGAORA050665 GWHGAORA051620 GWHGAORA021948

Protein homeostasis > protein quality control > cytosolic  Hsp70 chaperone system > nucleotide exchange factor (FES1) (4):
- GWHGAORA020328
- GWHGAORA027079
- GWHGAORA050355
- GWHGAORA055430

Protein homeostasis > protein quality control > cytosolic  Hsp70 chaperone system > nucleotide exchange factor (BAG) (14):
GWHGAORA007494, GWHGAORA012278, GWHGAORA017570, GWHGAORA017583, GWHGAORA021347, GWHGAORA021383, GWHGAORA031080, GWHGAORA031091, GWHGAORA037220, GWHGAORA045341, GWHGAORA048321, GWHGAORA053853, GWHGAORA054008, GWHGAORA063142
